# Cyanoamino acid metabolism - Sinorhizobium garamanticum
KEGG pathway egi00460
Organism: Sinorhizobium garamanticum (Prokaryotes > Bacteria > Alphaproteobacteria > Sinorhizobium)
Derived from the reference map by orthology, which does not show that the pathway is active here.
Class: Metabolism > Metabolism of other amino acids

Reactions:
  3-Cyano-L-alanine => gamma-Glutamyl-beta-cyanoalanine. 3-Cyano-L-alanine + L-Glutamate <=> gamma-Glutamyl-beta-cyanoalanine + H2O (R03970, EC 2.3.2.2). Catalysed by gamma-glutamyltranspeptidase / glutathione hydrolase: ggt (PZN02_000193), ggt (PZN02_005644).
  3-Aminopropiononitrile => gamma-Glutamyl-beta-aminopropiononitrile. 3-Aminopropiononitrile + L-Glutamate <=> gamma-Glutamyl-beta-aminopropiononitrile + H2O (R03971, EC 2.3.2.2). Catalysed by gamma-glutamyltranspeptidase / glutathione hydrolase: ggt.
  Dhurrin => (S)-4-Hydroxymandelonitrile. Dhurrin + H2O <=> (S)-4-Hydroxymandelonitrile + beta-D-Glucose (R10035, EC 3.2.1.21). Catalysed by beta-glucosidase: PZN02_001666.
  Glycine <=> L-Serine. 5,10-Methylenetetrahydrofolate + Glycine + H2O <=> Tetrahydrofolate + L-Serine (R00945, EC 2.1.2.1). Catalysed by glycine hydroxymethyltransferase: PZN02_003918.
  Prunasin => Mandelonitrile. Prunasin + H2O <=> Mandelonitrile + D-Glucose (R02558, EC 3.2.1.21). Catalysed by beta-glucosidase: PZN02_001666.
  Amygdalin => Prunasin. Prunasin + D-Glucose <=> Amygdalin + H2O (R02985, EC 3.2.1.21). Catalysed by beta-glucosidase: PZN02_001666.
  Lotaustralin => (2R)-2-Hydroxy-2-methylbutanenitrile. Lotaustralin + H2O <=> (2R)-2-Hydroxy-2-methylbutanenitrile + beta-D-Glucose (R10039, EC 3.2.1.21). Catalysed by beta-glucosidase: PZN02_001666.
  Linamarin => Acetone cyanohydrin. Linamarin + H2O <=> Acetone cyanohydrin + beta-D-Glucose (R10040, EC 3.2.1.21). Catalysed by beta-glucosidase: PZN02_001666.
